Pathway: Biosynthesis of various plant secondary metabolites - Sesamum indicum (sesame)
KEGG pathway sind00999
Organism: Sesamum indicum (sesame) (Eukaryotes > Plants > Eudicots > Sesame family)
Projected from a reference pathway through KEGG orthologs, so not all of it need apply to this organism.
Class: Metabolism > Biosynthesis of other secondary metabolites

Mugineic acid biosynthesis, methionine => 3-epihydroxymugineic acid (module M00953, partly present):
Step 1: L-Methionine => S-Adenosyl-L-methionine. Orthophosphate + Diphosphate + S-Adenosyl-L-methionine <=> ATP + L-Methionine + H2O (R00177, EC 2.5.1.6). Catalysed by S-adenosylmethionine synthetase: MTO3 (105156810), 105161359, 105168993, 105174259, 105170745, 105172459.
Step 2: S-Adenosyl-L-methionine => Nicotianamine. 3 S-Adenosyl-L-methionine <=> 3 5'-Methylthioadenosine + Nicotianamine (R00075, EC 2.5.1.43). Catalysed by nicotianamine synthase: 105172429, 105168955.
Step 3: Nicotianamine => 3''-Deamino-3''-oxonicotianamine. Reaction R07277. No gene is listed for this step.
Step 4: 3''-Deamino-3''-oxonicotianamine => 2'-Deoxymugineic acid. 2'-Deoxymugineic acid + NAD+ <=> 3''-Deamino-3''-oxonicotianamine + NADH + H+ (R07141, EC 1.1.1.285). Catalysed by 3''-deamino-3''-oxonicotianamine reductase: 105157325, 105158204, 105158205, 105168312, 105168198, 105158503. Alternatively: 2'-Deoxymugineic acid + NADP+ <=> 3''-Deamino-3''-oxonicotianamine + NADPH + H+ (R07142, EC 1.1.1.285). Catalysed by 3''-deamino-3''-oxonicotianamine reductase: 105157325, 105158204, 105158205, 105168312, 105168198, 105158503.
Step 5: 2'-Deoxymugineic acid => Mugineic acid. Reaction R07185. No gene is listed for this step.
Step 6: Mugineic acid => 3-Epihydroxymugineic acid. Reaction R07186. No gene is listed for this step.
Step 7: From the product of step 4: 2'-Deoxymugineic acid => 3-Epihydroxy-2'-deoxymugineic acid. Reaction R07187. No gene is listed for this step.
Step 8: 3-Epihydroxy-2'-deoxymugineic acid => 3-Epihydroxymugineic acid. Reaction R12826. No gene is listed for this step.

Further reactions:
  (S)-2,3-Epoxysqualene <=> beta-Amyrin (R06469, EC 5.4.99.39). Catalysed by beta-amyrin synthase: 105173656, 105167784.
  beta-Amyrin => Oleanolic acid. beta-Amyrin + 3 Oxygen + 3 [Reduced NADPH---hemoprotein reductase] <=> Oleanolic acid + 3 [Oxidized NADPH---hemoprotein reductase] + 4 H2O (R10924, EC 1.14.14.126). Catalysed by beta-amyrin 28-monooxygenase: 105161986, 105173756, 105159528, 105159533, 105167242, 105175834, 105177626.
  (+)-Pinoresinol => Lariciresinol. Lariciresinol + NADP+ <=> (+)-Pinoresinol + NADPH + H+ (R10225, EC 1.23.1.1). Catalysed by pinoresinol/lariciresinol reductase: 105172735, 105172736.
  Lariciresinol => Secoisolariciresinol. Secoisolariciresinol + NADP+ <=> Lariciresinol + NADPH + H+ (R10226, EC 1.23.1.2). Catalysed by pinoresinol/lariciresinol reductase: 105172735, 105172736.
  (-)-Pinoresinol => (-)-Lariciresinol. (-)-Lariciresinol + NADP+ <=> (-)-Pinoresinol + NADPH + H+ (R10227, EC 1.23.1.3). Catalysed by pinoresinol/lariciresinol reductase: 105172735, 105172736.
  (-)-Lariciresinol => (+)-Secoisolariciresinol. (+)-Secoisolariciresinol + NADP+ <=> (-)-Lariciresinol + NADPH + H+ (R10228, EC 1.23.1.4). Catalysed by pinoresinol/lariciresinol reductase: 105172735, 105172736.
  cis-beta-D-Glucosyl-2-hydroxycinnamate => cis-2-Hydroxycinnamate. cis-beta-D-Glucosyl-2-hydroxycinnamate + H2O <=> cis-2-Hydroxycinnamate + D-Glucose (R04998, EC 3.2.1.21). Catalysed by beta-glucosidase: BGLU40 (105160028), BGLU41 (105174799); beta-glucosidase: 105161676, 105164008, 105163879, 105168898, 105170098, 105170099, 105170244, 105179433, 105178753, 105173942, 105173943, 105173945, 105170959, 105170243, 110012609; beta-glucosidase: 105177023, 105166691, 105177022, 105177024, 105177085.
  Feruloyl-CoA => 6-Hydroxyferuloyl-CoA. Feruloyl-CoA + 2-Oxoglutarate + Oxygen <=> 6-Hydroxyferuloyl-CoA + Succinate + CO2 (R11549, EC 1.14.11.61). Catalysed by feruloyl-CoA 6-hydroxylase: 105170982.
  Scopoletin => Scopolin. UDP-glucose + Scopoletin <=> UDP + Scopolin (R03594, EC 2.4.1.128). Catalysed by scopoletin glucosyltransferase: 105169521, 105169522.
  3-Dehydroshikimate => 3,5-Dehydroshikimate. 3-Dehydroshikimate + NADP+ <=> 3,5-Dehydroshikimate + NADPH + H+ (R12885, EC 1.1.1.25). Catalysed by 3-dehydroquinate dehydratase / shikimate dehydrogenase: MEE32 (105156928), 105162411, 105163191.
